Organism: Mycobacteroides franklinii. Proteins placed by automatic annotation (unreviewed entries).

Member: cytochrome-c oxidase (EC 7.1.1.9). Genes: ctaD_1 (CCUG63697_01640, A0A1S1LC03), ctaD_2 (CCUG63697_04872, A0A4R8QSS4)
  4 Fe(II)-[cytochrome c] + O2 + 8 H(+)(in) = 4 Fe(III)-[cytochrome c] + 2 H2O + 4 H(+)(out) [RHEA:11436]

Pathway: oxidative phosphorylation (energy metabolism) in Mycobacteroides franklinii.
